Phospholipid metabolism in Sellimonas intestinalis

Class: Lipid metabolism. Proteins placed by automatic annotation (unreviewed entries).

Member: acyl phosphate:glycerol-3-phosphate acyltransferase (EC 2.3.1.275). Genes: plsY (DW016_00510, A0A3E3K512)
  an acyl phosphate + sn-glycerol 3-phosphate = a 1-acyl-sn-glycero-3-phosphate + phosphate [RHEA:34075]
Member: phosphate acyltransferase (EC 2.3.1.274). Genes: plsX (DW016_02605, A0A3E3K6D6)
  a fatty acyl-[ACP] + phosphate = an acyl phosphate + holo-[ACP] [RHEA:42292]
